Gut microbiome atlas model msp_1240: Pyrimidine metabolism
Organism: unclassified Holdemanella (metagenomic species pangenome msp_1240)
34 reactions.
The model file names no subsystems; reactions are grouped by the subsystem or pathway that their identifiers have in BiGG, VMH, KEGG or MetaCyc, so a group may be only a fragment of its pathway.

1. Cytidine-5'-monophosphate phosphoribo(deoxyribo)hydrolase (rxn00362), EC 3.2.2.10
   H2O + CMP <=> ribose-5-phosphate + Cytosine  (cytosol)

2. Cytidine-5'-monophosphate phosphohydrolase (rxn00363), EC 3.1.3.5, 3.1.3.5
   H2O + CMP => Phosphate + H+ + Cytidine  (cytosol)

3. ATP:cytidine 5'-phosphotransferase (rxn00365), EC 2.7.1.48
   ATP + Cytidine => ADP + CMP  (cytosol)

4. UTP:cytidine 5'-phosphotransferase (rxn00368), EC 2.7.1.48
   UTP + Cytidine => UDP + CMP  (cytosol)

5. GTP:cytidine 5'-phosphotransferase (rxn00369), EC 2.7.1.48
   GTP + Cytidine => GDP + CMP  (cytosol)

6. ITP:cytidine 5'-phosphotransferase (rxn00707), EC 2.7.1.48
   ITP + Cytidine => CMP + IDP  (cytosol)

7. dGTP:cytidine 5'-phosphotransferase (rxn01510), EC 2.7.1.48
   dGTP + Cytidine => CMP + dGDP  (cytosol)

8. dUTP:cytidine 5'-phosphotransferase (rxn01706), EC 2.7.1.48
   dUTP + Cytidine => CMP + dUDP  (cytosol)

9. ATP:CMP phosphotransferase (rxn00364), EC 2.7.4.14
   ATP + CMP <=> ADP + CDP  (cytosol)

10. UTP:ammonia ligase(ADP-forming) (rxn00410), EC 6.3.4.2
   ATP + NH3 + UTP <=> ADP + Phosphate + CTP + 2 H+  (cytosol)

11. UTP:ammonia ligase(ADP-forming) (rxn00412), EC 6.3.4.2
   H2O + ATP + L-Glutamine + UTP => ADP + Phosphate + L-Glutamate + CTP + 2 H+  (cytosol)

12. Carbon-dioxide:L-glutamine amido-ligase (ADP-forming, (rxn00414), EC 6.3.5.5
   H2O + 2 ATP + L-Glutamine + H2CO3 => 2 ADP + Phosphate + L-Glutamate + H+ + Carbamoylphosphate  (cytosol)

13. (S)-Dihydroorotate amidohydrolase (rxn01465), EC 3.5.2.3
   H2O + S-Dihydroorotate <=> H+ + N-Carbamoyl-L-aspartate  (cytosol)

14. ATP:dTMP phosphotransferase (rxn01513), EC 2.7.4.12, 2.7.4.9
   ATP + dTMP <=> ADP + dTDP  (cytosol)

15. 2',3'-Cyclic UMP 3'-nucleotidohydrolase (rxn02522), EC 3.1.4.16
   H2O + 2',3'-Cyclic UMP => 3'-UMP  (cytosol)

16. Uridine 3'-monophosphate phosphohydrolase (rxn01367), EC 3.1.3.6
   H2O + 3'-UMP => Phosphate + H+ + Uridine  (cytosol)

17. ATP:uridine 5'-phosphotransferase (rxn00709), EC 2.7.1.48
   ATP + Uridine => ADP + UMP  (cytosol)

18. ATP:nucleoside-phosphate phosphotransferase (rxn00119), EC 2.7.4.4, 2.7.4.14, 2.7.4.22, 2.7.4.-
   ATP + UMP <=> ADP + UDP  (cytosol)

19. Uridine 5'-monophosphate phosphohydrolase (rxn00708), EC 3.1.3.5, 3.1.3.5
   H2O + UMP => Phosphate + H+ + Uridine  (cytosol)

20. UTP:uridine 5'-phosphotransferase (rxn00712), EC 2.7.1.48
   UTP + Uridine => UDP + UMP  (cytosol)

21. GTP:uridine 5'-phosphotransferase (rxn00713), EC 2.7.1.48
   GTP + Uridine => GDP + UMP  (cytosol)

22. ITP:uridine 5'-phosphotransferase (rxn00715), EC 2.7.1.48
   ITP + Uridine => IDP + UMP  (cytosol)

23. Uridine:orthophosphate ribosyltransferase (rxn01366), EC 2.4.2.2, 2.4.2.3
   Phosphate + H+ + Uridine <=> Uracil + Ribose 1-phosphate  (cytosol)

24. UMP:pyrophosphate phosphoribosyltransferase (rxn00711), EC 2.4.2.9
   Uracil + PRPP => PPi + UMP  (cytosol)

25. deoxyuridine:orthophosphate 2-deoxy-D-ribosyltransferase (rxn01799), EC 2.4.2.1, 2.4.2.4, 2.4.2.23, 2.4.2.2
   Phosphate + H+ + Deoxyuridine <=> Uracil + deoxyribose-1-phosphate  (cytosol)

26. dGTP:uridine 5'-phosphotransferase (rxn01370), EC 2.7.1.48
   dGTP + Uridine => UMP + dGDP  (cytosol)

27. dUTP:uridine 5'-phosphotransferase (rxn01679), EC 2.7.1.48
   Uridine + dUTP => UMP + dUDP  (cytosol)

28. 2',3'-Cyclic CMP 3'-nucleotidohydrolase (rxn02762), EC 3.1.4.16
   H2O + 2',3'-Cyclic CMP => 3'-CMP  (cytosol)

29. Cytidine 3'-phosphate phosphohydrolase (rxn01704), EC 3.1.3.6
   H2O + 3'-CMP => Phosphate + H+ + Cytidine  (cytosol)

30. Ribonucleotide reductase: UTP (rxn05236), EC 1.17.4.2
   UTP + trdrd => H2O + dUTP + trdox  (cytosol)

31. dUTP nucleotidohydrolase (rxn01519), EC 3.6.1.19, 3.6.1.23
   H2O + dUTP => PPi + dUMP  (cytosol)

32. 5'-nucleotidase (dUMP) (rxn01521), EC 3.1.3.5, 3.1.3.5
   H2O + dUMP => Phosphate + H+ + Deoxyuridine  (cytosol)

33. ATP:deoxyuridine 5'-phosphotransferase (rxn01518), EC 2.7.1.21
   ATP + Deoxyuridine => ADP + dUMP  (cytosol)

34. TRDR (rxn05289), EC 1.6.4.5, 1.8.1.9
   NADP + trdrd => NADPH + H+ + trdox  (cytosol)